Organism: Sus scrofa
Source: Rat Genome Database Pathway Ontology annotations
Evidence codes: ISO sequence orthology

Genes annotated directly: ISO from SMPDB (14):
ALAD, ALAS1, BLVRA, COX10, COX15, CPOX, FECH, FTMT, GUSB, HMBS, HMOX1, PPOX, UROD, UROS

Pathway: erythropoietic porphyria pathway
An autosomal recessive condition due to defects in the uroporphyrinogen III synthase gene.
Identifier: PW:0002216
Synonyms: erythropoietic porphyria disease pathway
Parent terms: is a porphyria pathway
